Carbohydrate-active enzymes of one genome, by CAZy family (locus or protein name [GenBank protein]).
Glycoside Hydrolases (GH) in 50 proteins; GlycosylTransferases (GT) in 37 proteins; Polysaccharide Lyases (PL) in 2 proteins; Carbohydrate Esterases (CE) in 6 proteins; Carbohydrate-Binding Modules (CBM) in 13 proteins

GH2
  PWP89_12255 [XVL64223.1]
GH3
  PWP89_18835 (BglX) [XVL65434.1]
  PWP89_11060 [XVL63994.1]
  PWP89_07090 (NagZ) [XVL66793.1]
  PWP89_11085 [XVL63999.1]
  PWP89_03680 [XVL66144.1]
  PWP89_09905 [XVL63771.1]
GH5
  PWP89_11180 [XVL64018.1]
GH13
  PWP89_10430 (TreY) [XVL63872.1]
  PWP89_15590 [XVL64838.1]
  PWP89_15615 [XVL64843.1]
GH15
  PWP89_06190 [XVL66624.1]
GH18
  PWP89_08010 [XVL66968.1]
GH20
  PWP89_04840 [XVL66371.1]
GH23
  PWP89_18470 [XVL65364.1]
  PWP89_04890 [XVL66380.1]
  PWP89_14040 [XVL64552.1]
  PWP89_07415 [XVL66857.1]
GH23+CBM50
  PWP89_07755 [XVL66920.1]
  PWP89_16500 [XVL65008.1]
GH31+CBM32+CBM51
  PWP89_03010 [XVL66021.1]
GH37
  PWP89_15100 (TreA) [XVL64744.1]
GH43
  PWP89_05050 [XVL66411.1]
  PWP89_11195 [XVL64021.1]
  PWP89_11090 [XVL64000.1]
GH43+CBM91
  PWP89_11080 [XVL63998.1]
  PWP89_01640 [XVL67226.1]
GH67
  PWP89_11070 [XVL63996.1]
GH73
  PWP89_11720 (FlgJ) [XVL64124.1]
GH77
  PWP89_10425 [XVL63871.1]
GH92
  PWP89_12280 [XVL64227.1]
  PWP89_10340 [XVL63856.1]
  PWP89_05275 [XVL66453.1]
  PWP89_09265 [XVL67203.1]
GH93
  PWP89_11140 [XVL64010.1]
GH97
  PWP89_15605 [XVL64841.1]
GH102
  PWP89_01230 [XVL65694.1]
GH103
  PWP89_02105 [XVL65857.1]
  PWP89_04735 (MltB) [XVL66351.1]
GH104
  PWP89_13050 [XVL64372.1]
GH109
  PWP89_03020 [XVL66023.1]
GH144
  PWP89_08705 [XVL67096.1]
GH186
  PWP89_01550 [XVL67223.1]
GHnc
  PWP89_03100 [XVL66037.1]
  PWP89_09470 [XVL63695.1]
GT1
  PWP89_02410 [XVL65906.1]
GT2
  PWP89_18095 [XVL65292.1]
  PWP89_04275 [XVL66260.1]
  PWP89_04120 [XVL66231.1]
  PWP89_04340 (MdoH) [XVL66273.1]
  PWP89_06670 [XVL66716.1]
  PWP89_17975 [XVL65271.1]
  PWP89_02585 [XVL65938.1]
  PWP89_02370 [XVL65898.1]
  PWP89_08510 (PgaC) [XVL67060.1]
  PWP89_18090 [XVL65291.1]
  PWP89_17755 [XVL65232.1]
  PWP89_18065 (fragment) [XVL65286.1]
GT2+GTnc
  PWP89_06480 [XVL66681.1]
GT4
  PWP89_04115 [XVL66230.1]
  PWP89_07845 [XVL66938.1]
  PWP89_05285 [XVL66455.1]
  PWP89_16635 [XVL65025.1]
GT4+GT2
  PWP89_18100 [XVL65293.1]
GT9
  PWP89_16460 [XVL65002.1]
GT19
  PWP89_14570 (LpxB) [XVL64647.1]
GT20
  PWP89_06185 (OtsA) [XVL66623.1]
  PWP89_06285 (GgpS) [XVL66643.1]
GT28
  PWP89_17590 (MurG) [XVL65201.1]
GT30
  PWP89_05300 (WaaA) [XVL66458.1]
GT41
  PWP89_17105 [XVL65110.1]
GT51
  PWP89_06855 (PbpC) [XVL66749.1]
  PWP89_05730 [XVL67253.1]
  PWP89_06665 (MtgA) [XVL66715.1]
  PWP89_06485 (MrcB) [XVL67260.1]
GT84+GH189+GH94
  PWP89_10910 [XVL63965.1]
GT119
  PWP89_17595 (FtsW) [XVL65202.1]
  PWP89_04730 (RodA) [XVL66350.1]
GT121
  PWP89_04110 [XVL66229.1]
GTnc
  PWP89_17760 [XVL65233.1]
PL6
  PWP89_00200 [XVL65497.1]
PL17
  PWP89_00205 [XVL65498.1]
CE4+GH153
  PWP89_08515 (PgaB) [XVL67061.1]
CE9
  PWP89_02985 (NagA) [XVL66016.1]
  PWP89_04870 (NagA) [XVL66376.1]
CE11
  PWP89_17560 (LpxC) [XVL65195.1]
CE12
  PWP89_01620 [XVL65767.1]
CE20
  PWP89_11075 [XVL63997.1]
CBM32
  PWP89_12490 [XVL64265.1]
  PWP89_08725 [XVL67099.1]
CBM48+GH13
  PWP89_10440 (GlgX) [XVL63874.1]
  PWP89_10420 (TreZ) [XVL63870.1]
CBM50
  PWP89_13660 [XVL64487.1]
  PWP89_03600 [XVL66128.1]
  PWP89_04085 [XVL66224.1]

Name of this entry: Stenotrophomonas rhizophila DR952.